Carbohydrate metabolism > plastidial glycolysis > glyceraldehyde 3-phosphate dehydrogenase
Beta vulgaris, MapMan bin assignment (PLAZA 5.0)

Identifier: 3.12.4
Parent bin: Carbohydrate metabolism > plastidial glycolysis

Genes assigned to this bin (1):
- EL10Ac2g03286
